L-tryptophan biosynthesis in Cloacibacterium normanense

Class: Amino-acid biosynthesis. Proteins placed by automatic annotation (unreviewed entries).

Sub-pathway: L-tryptophan from chorismate
Step 2 of 5: anthranilate phosphoribosyltransferase (EC 2.4.2.18). Genes: trpD (BHF72_0031, A0A1E5UD46)
  N-(5-phospho-beta-D-ribosyl)anthranilate + diphosphate = 5-phospho-alpha-D-ribose 1-diphosphate + anthranilate [RHEA:11768]
Step 3 of 5: phosphoribosylanthranilate isomerase (EC 5.3.1.24). Genes: trpF (BHF72_0029, A0A1E5UD33)
  N-(5-phospho-beta-D-ribosyl)anthranilate = 1-(2-carboxyphenylamino)-1-deoxy-D-ribulose 5-phosphate [RHEA:21540]
Step 4 of 5: indole-3-glycerol-phosphate synthase (EC 4.1.1.48). Genes: trpC (BHF72_0030, A0A1E5UDU2)
  1-(2-carboxyphenylamino)-1-deoxy-D-ribulose 5-phosphate + H(+) = (1S,2R)-1-C-(indol-3-yl)glycerol 3-phosphate + CO2 + H2O [RHEA:23476]
Step 5 of 5: tryptophan synthase (EC 4.2.1.20). Genes: trpB (BHF72_0028, A0A1E5UD30), trpA (BHF72_0026, A0A1E5UD51)
  (1S,2R)-1-C-(indol-3-yl)glycerol 3-phosphate + L-serine = D-glyceraldehyde 3-phosphate + L-tryptophan + H2O [RHEA:10532]
